# Base excision repair - Candidatus Nanosynbacter lyticus
KEGG pathway sox03410
Organism: Candidatus Nanosynbacter lyticus (Prokaryotes > Bacteria > Bacteria incertae sedis > Nanosynbacter)
Derived from the reference map by orthology, which does not show that the pathway is active here.
Class: Genetic Information Processing > Replication and repair

[Genes]
TM7x_00890: uracil-DNA glycosylase [K03648; EC 3.2.2.27]
TM7x_00310: hypothetical protein [K10563; EC 3.2.2.23, 4.2.99.18]
TM7x_01385: exodeoxyribonuclease III [K01142; EC 3.1.11.2]
TM7x_00745: single-stranded DNA exonuclease RecJ [K07462; EC 3.1.-.-]
ligA (TM7x_02665): NAD-dependent DNA ligase LigA [K01972; EC 6.5.1.2]
